Organism: Durio zibethinus
Source: MapMan bin assignment (PLAZA 5.0)

Genes assigned to this bin (1):
- Duzib106G1854

MapMan bin: Cell cycle organisation > organellar DNA replication > DNA gyrase complex > subunit A
Identifier: 13.5.3.1
Parent bin: Cell cycle organisation > organellar DNA replication > DNA gyrase complex
